Valine, leucine, and isoleucine metabolism in Acidithiobacillus thiooxidans ATCC 19377
Subsystem of EMBL GEMs Acidithiobacillus thiooxidans ATCC 19377, a genome-scale metabolic model of Acidithiobacillus thiooxidans ATCC 19377. It holds 15 reactions and 11 genes.
The model file names no subsystems; reactions are grouped by the subsystem or pathway that their identifiers have in BiGG, VMH, KEGG or MetaCyc, so a group may be only a fragment of its pathway.

1. Acetolactate synthase (ACLS), EC 2.2.1.6
   H+ + 2 Pyruvate -> (S)-2-Acetolactate + CO2  (cytosol)
   Genes: ilvN [WP_010642225_1] and WP_010642228.1

2. Ketol-acid reductoisomerase (2,3-dihydroxy-3-methylbutanoate) (KARA1), EC 1.1.1.86
   (R)-2,3-Dihydroxy-3-methylbutanoate + NADP+ <-> (S)-2-Acetolactate + H+ + NADPH  (cytosol)
   Genes: WP_010642224.1

3. Dihydroxy-acid dehydratase (2,3-dihydroxy-3-methylbutanoate) (DHAD1), EC 4.2.1.9
   (R)-2,3-Dihydroxy-3-methylbutanoate -> 3-Methyl-2-oxobutanoate + H2O  (cytosol)
   Genes: WP_010638733.1

4. 2-isopropylmalate synthase (IPPS), EC 2.3.3.13
   3-Methyl-2-oxobutanoate + Acetyl-CoA + H2O -> 3-Carboxy-3-hydroxy-4-methylpentanoate + CoA + H+  (cytosol)
   Genes: WP_010637204.1 or WP_010639080.1

5. 2-isopropylmalate hydratase (IPPMIb), EC 4.2.1.33
   2-Isopropylmaleate + H2O <-> 3-Carboxy-3-hydroxy-4-methylpentanoate  (cytosol)
   Genes: WP_010636950.1 or (WP_010636947.1 and WP_010636950.1)

6. Valine transaminase (VALTA), EC 2.6.1.6
   2-Oxoglutarate + L-Valine <-> 3-Methyl-2-oxobutanoate + L-Glutamate  (cytosol)
   Genes: WP_010637838.1

7. Isoleucine transaminase (ILETA), EC 2.6.1.42
   2-Oxoglutarate + L-Isoleucine <-> (S)-3-Methyl-2-oxopentanoate + L-Glutamate  (cytosol)
   Genes: WP_010637838.1

8. Leucine transaminase (irreversible) (LEUTAi), EC 2.6.1.67
   4-Methyl-2-oxopentanoate + L-Glutamate -> 2-Oxoglutarate + L-Leucine  (cytosol)
   Genes: WP_010637838.1

9. 3-isopropylmalate dehydrogenase (IPMD), EC 1.1.1.85
   3-Carboxy-2-hydroxy-4-methylpentanoate + NAD+ -> 3-Carboxy-4-methyl-2-oxopentanoate + H+ + NADH  (cytosol)
   Genes: leuB [WP_010642099_1]

10. 2-Oxo-4-methyl-3-carboxypentanoate decarboxylation (OMCDC), EC 1.1.1.85
   3-Carboxy-4-methyl-2-oxopentanoate + H+ -> 4-Methyl-2-oxopentanoate + CO2  (cytosol)
   Genes: none (spontaneous)

11. 3-isopropylmalate dehydratase (IPPMIa), EC 4.2.1.33
   3-Carboxy-2-hydroxy-4-methylpentanoate <-> 2-Isopropylmaleate + H2O  (cytosol)
   Genes: WP_010636950.1 or (WP_010636947.1 and WP_010636950.1)

12. L-threonine deaminase (THRD_L), EC 4.3.1.19
   L-Threonine -> 2-Oxobutanoate + Ammonium  (cytosol)
   Genes: WP_010642263.1

13. 2-aceto-2-hydroxybutanoate synthase (ACHBS), EC 2.2.1.6
   2-Oxobutanoate + H+ + Pyruvate -> (S)-2-Aceto-2-hydroxybutanoate + CO2  (cytosol)
   Genes: ilvN [WP_010642225_1] and WP_010642228.1

14. Ketol-acid reductoisomerase (2-Acetolactate) (KARA2), EC 1.1.1.86
   (S)-2-Aceto-2-hydroxybutanoate + H+ + NADPH <-> (R)-2,3-Dihydroxy-3-methylpentanoate + NADP+  (cytosol)
   Genes: WP_010642224.1

15. Dihydroxy-acid dehydratase (2,3-dihydroxy-3-methylpentanoate) (DHAD2), EC 4.2.1.9
   (R)-2,3-Dihydroxy-3-methylpentanoate -> (S)-3-Methyl-2-oxopentanoate + H2O  (cytosol)
   Genes: WP_010638733.1